Pathway: Pathogenic Escherichia coli infection - Equus caballus (horse)
KEGG pathway ecb05130
Organism: Equus caballus (horse) (Eukaryotes > Animals > Mammals > Perissodactyla)
Derived from the reference map by orthology, which does not show that the pathway is active here.
Class: Human Diseases > Infectious disease: bacterial

Enteropathogenic E. coli (EPEC) and enterohemorrhagic E. coli (EHEC) are closely related pathogenic strains of Escherichia coli. The hallmark of EPEC/EHEC infections is induction of attaching and effacing (A/E) lesions that damage intestinal epithelial cells. The capacity to form A/E lesions is encoded mainly by the locus of enterocyte effacement (LEE) pathogenicity island. Tir, Map, EspF, EspG are known LEE-encoded effector proteins secreted via the type III secretion system, which is also LEE-encoded, into the host cell. EPEC and EHEC Tir's link the extracellular bacterium to the cell cytoskeleton. Map and EspF are involved in mitochondrion membrane permeabilization. EspG interacts with tubulins and stimulates microtubule destabilization. LEE-encoded adhesin or intimin (Eae) is exported via the general secretory pathway to the periplasm, where it is inserted into the outer membrane. In addition to Tir, two potential host cell-carried intimin receptors, beta1 integrin (ITGB1) and nucleolin (NCL), have so far been identified. The distinguishing feature of EHEC is the elaboration of Shiga-like toxin (Stx). Stx cleaves ribosomal RNA, thereby disrupting protein synthesis and killing the intoxicated epithelial or endothelial cells.

[Interactions and regulation (reference wiring, genes placed by orthology)]
  100146643 [IGH] activates LOC100051733/LOC100065733/LOC100147417.
  LOC100051733/LOC100065733/LOC100147417 indirectly activates RAC1.
  RAC1 activates the complex of WASF1/WASF3 + ABI1 + NCKAP1L/NCKAP1 + CYFIP1/CYFIP2 + BRK1.
  SRC activates LOC100051733/LOC100065733/LOC100147417 by phosphorylation.
  CYTH2 group (CYTH2, CYTH1, CYTH3, CYTH4) activates ARF6.
  ARF6 activates ARF2/ARF1.
  ARF2/ARF1 activates the complex of WASF1/WASF3 + ABI1 + NCKAP1L/NCKAP1 + CYFIP1/CYFIP2 + BRK1.
  ARHGEF1 activates RHOA and CDC42.
  CDC42 indirectly activates ACTB/ACTG1.
  RHOA indirectly activates ACTB/ACTG1.
  WASF1/WASF3 activates ACTR2 group (ACTR2, ACTR3, ACTR3B, ARPC5, ARPC5L, ARPC3, ARPC1A, ARPC1B, ARPC2, 100058358 [ARPC4]).
  ACTR2 group activates ACTB/ACTG1.
  MYO1G group (MYO1G, MYO1A, MYO1B, MYO1C, MYO1H, MYO1E, MYO1D, MYO1F, MYO5B, MYO5A, MYO5C, MYO6, MYO10, MYH11, MYH9, MYH10, MYH14) binds ACTB/ACTG1.
  F2 activates LPAR1 group (LPAR1, LPAR2, LPAR4, LPAR5, F2R).
  LPAR1 group activates GNA12/GNA13.
  GNA12/GNA13 activates ARHGEF1/ARHGEF11/ARHGEF12.
  ARHGEF1/ARHGEF11/ARHGEF12 activates RHOA.
  RHOA activates ROCK1/ROCK2.
  1-Acyl-sn-glycerol 3-phosphate activates LPAR1 group.
  NHERF1 activates EZR.
  EZR indirectly activates RHOA.
  TUBA1A group (TUBA1A, TUBA8, TUBA4A, TUBAL3, 100051901 [TUBA], 100052388 [TUBA], 100059091 [TUBA], 100059285 [TUBA], 100065732 [TUBA], 100072403 [TUBA]) inhibits ARHGEF2.
  ARHGEF2 activates RHOA.
  CDC42 activates WASL/111770701 [WASL].
  WASL/111770701 [WASL] activates ACTR2 group.
  TUBB group (TUBB, TUBB1, TUBB6, TUBB4B, TUBB4A, TUBB2A, TUBB3, LOC100050361) inhibits ARHGEF2.
  IL1B/LOC111768185 activates IL1R1.
  IL1R1 activates the complex of MYD88 + TIRAP.
  PTPN6/PTPN11/100146191 [PTPN11] inhibits TRAF6.
  TRAF6 activates the complex of TAB1/TAB2/TAB3 + MAP3K7.
  The complex of TAB1/TAB2/TAB3 + MAP3K7 activates the complex of IKBKB + CHUK + IKBKG by phosphorylation.
  The complex of TAB1/TAB2/TAB3 + MAP3K7 indirectly activates MAPK1/MAPK3, MAPK8/MAPK10/MAPK9 and MAPK12 group (MAPK12, MAPK11, MAPK14, MAPK13).
  The complex of IKBKB + CHUK + IKBKG phosphorylates NFKBIA/NFKBIB.
  NFKBIA/NFKBIB dissociates from the complex of RELA + NFKB1.
  The complex of RELA + NFKB1 induces expression of TNF, IL1B/LOC111768185, IL6 and CXCL8.
  MAPK8/MAPK10/MAPK9 activates FOS/JUN by phosphorylation.
  FOS/JUN induces expression of TNF, IL1B/LOC111768185, IL6 and CXCL8.
  MAPK1/MAPK3 activates FOS/JUN by phosphorylation.
  MAPK12 group activates FOS/JUN by phosphorylation.
  NCK1/NCK2 activates WIPF1/WIPF3/WIPF2.
  WIPF1/WIPF3/WIPF2 activates WASL/111770701 [WASL].
  Lipopolysaccharide activates TLR4/111771935 [TLR4].
  TLR4/111771935 [TLR4] activates the complex of MYD88 + TIRAP.
  TLR5 activates MYD88.
  MYD88 activates IRAK1/IRAK4.
  IRAK1/IRAK4 activates TRAF6.
  RPS3 activates RELA.
  TNF activates TNFRSF1A.
  TNFRSF1A activates TRADD and the complex of FADD + TRADD.
  TRADD activates TRAF2.
  TRAF2 activates RIPK1.
  RIPK1 activates the complex of TAB1/TAB2/TAB3 + MAP3K7.
  The complex of FADD + TRADD activates CASP8.
  CASP8 activates CASP3 and CASP7.
  GAPDH activates TRAF2.
  TNFSF10 activates TNFRSF10B/102149226 [TNFRSF10A_B]/102150834 [TNFRSF10A_B].
  TNFRSF10B/102149226 [TNFRSF10A_B]/102150834 [TNFRSF10A_B] activates FADD.
  FADD activates CASP8.
  FASLG activates FAS.
  FAS activates FADD.
  TMBIM6 inhibits BAK1 and BAX.
  BAX indirectly activates CYCS/CYCT.
  CYCS/CYCT activates CASP9.
  CASP9 activates CASP3 and CASP7.
  BAK1 indirectly activates CYCS/CYCT.
  ABCF2 indirectly inhibits CASP9.
  NAIP activates NLRP4.
  NLRP4 activates the complex of PYCARD + CASP1.
  NLRP3 activates the complex of PYCARD + CASP1.
  Lipopolysaccharide activates CASP4/100069322 [CASP4].
  CASP4/100069322 [CASP4] activates CASP1.
  CASP1 activates IL18 and IL1B/LOC111768185.

[Genes]
  GAPDH (100033897): glyceraldehyde-3-phosphate dehydrogenase [K00134; EC 1.2.1.12]
  F2 (100057521): prothrombin [K01313; EC 3.4.21.5]
  CASP1 (100033888): caspase-1 [K01370; EC 3.4.22.36]
  BAX (100054674): apoptosis regulator BAX isoform X1 [K02159]
  CASP3 (100034083): caspase-3 [K02187; EC 3.4.22.56]
  FADD (100061802): FAS-associated death domain protein [K02373]
  NFKB1 (100067894): nuclear factor NF-kappa-B p105 subunit isoform X4 [K02580]
  NFKBIB (100064368): NF-kappa-B inhibitor beta isoform X1 [K02581]
  RIPK1 (100058015): receptor-interacting serine/threonine-protein kinase 1 isoform X1 [K02861; EC 2.7.11.1]
  RPS3 (100051780): 40S ribosomal protein S3 [K02985]
  TNF (100033834): tumor necrosis factor [K03156]
  TNFRSF1A (100059548): tumor necrosis factor receptor superfamily member 1A [K03158]
  TRADD (100065824): tumor necrosis factor receptor type 1-associated DEATH domain protein isoform X1 [K03171]
  TRAF2 (100068006): TNF receptor-associated factor 2 isoform X1 [K03173; EC 2.3.2.27]
  TRAF6 (100052296): TNF receptor-associated factor 6 [K03175; EC 2.3.2.27]
  F2R (100073278): proteinase-activated receptor 1 isoform X2 [K03914]
  LPAR4 (100071749): lysophosphatidic acid receptor 4 [K04275]
  LPAR1 (100053797): lysophosphatidic acid receptor 1 [K04289]
  LPAR2 (102147510): lysophosphatidic acid receptor 2 [K04291]
  GNA12 (100060005): guanine nucleotide-binding protein subunit alpha-12 [K04346]
  MAPK1 (100057701): mitogen-activated protein kinase 1 isoform X2 [K04371; EC 2.7.11.24]
  MAPK3 (100066173): mitogen-activated protein kinase 3 [K04371; EC 2.7.11.24]
  FOS (100051632): proto-oncogene c-Fos [K04379]
  IL1R1 (100009699): interleukin-1 receptor type 1 precursor [K04386]
  FASLG (100052326): tumor necrosis factor ligand superfamily member 6 [K04389]
  FAS (100071639): tumor necrosis factor receptor superfamily member 6 isoform X1 [K04390]
  RAC1 (100061732): ras-related C3 botulinum toxin substrate 1 isoform X1 [K04392]
  CDC42 (100058188): cell division control protein 42 homolog [K04393]
  CASP4 (100069303): caspase 4, apoptosis-related cysteine peptidase [K04394; EC 3.4.22.57, 3.4.22.64]
  100069322: caspase-13-like [K04394; EC 3.4.22.57, 3.4.22.64]
  CASP7 (100068258): caspase-7 isoform X1 [K04397; EC 3.4.22.60]
  CASP8 (100066502): caspase-8 [K04398; EC 3.4.22.61]
  CASP9 (100054331): caspase-9 [K04399; EC 3.4.22.62]
  TAB1 (100070300): TGF-beta-activated kinase 1 and MAP3K7-binding protein 1 isoform X1 [K04403]
  TAB2 (100060433): TGF-beta-activated kinase 1 and MAP3K7-binding protein 2 isoform X1 [K04404]
  PAK1 (100063217): serine/threonine-protein kinase PAK 1 [K04409; EC 2.7.11.1]
  PAK2 (100060183): serine/threonine-protein kinase PAK 2 [K04410; EC 2.7.11.1]
  MAP3K7 (100065841): mitogen-activated protein kinase kinase kinase 7 isoform X2 [K04427; EC 2.7.11.25]
  MAPK8 (100051798): mitogen-activated protein kinase 8 isoform X1 [K04440; EC 2.7.11.24]
  MAPK10 (100052608): mitogen-activated protein kinase 10 isoform X1 [K04440; EC 2.7.11.24]
  MAPK9 (100057961): mitogen-activated protein kinase 9 isoform X1 [K04440; EC 2.7.11.24]
  MAPK12 (100056239): mitogen-activated protein kinase 12 [K04441; EC 2.7.11.24]
  MAPK11 (100056278): mitogen-activated protein kinase 11 isoform X1 [K04441; EC 2.7.11.24]
  MAPK14 (100063532): mitogen-activated protein kinase 14 isoform X1 [K04441; EC 2.7.11.24]
  MAPK13 (106782258): mitogen-activated protein kinase 13 [K04441; EC 2.7.11.24]
  JUN (100067469): transcription factor AP-1 [K04448]
  CHUK (100070393): inhibitor of nuclear factor kappa-B kinase subunit alpha isoform X1 [K04467; EC 2.7.11.10]
  RHOA (100053343): transforming protein RhoA [K04513]
  ROCK1 (100034056): rho-associated protein kinase 1 [K04514; EC 2.7.11.39]
  IL1B (100034237): interleukin-1 beta [K04519]
  IL1B (100052414): interleukin-1 beta [K04519]
  LOC111768185 (111768185): interleukin-1 beta-like [K04519]
  GNA13 (100062972): guanine nucleotide-binding protein subunit alpha-13 [K04639]
  TNFSF10 (100064377): tumor necrosis factor ligand superfamily member 10 [K04721]
  TNFRSF10B (100057812): tumor necrosis factor receptor superfamily member 10B isoform X1 [K04722]
  102149226: tumor necrosis factor receptor superfamily member 10A [K04722]
  102150834: tumor necrosis factor receptor superfamily member 1A isoform X1 [K04722]
  MYD88 (100053940): myeloid differentiation primary response protein MyD88 [K04729]
  IRAK1 (100059262): interleukin-1 receptor-associated kinase 1 isoform X1 [K04730; EC 2.7.11.1]
  IRAK4 (100054848): interleukin-1 receptor-associated kinase 4 isoform X1 [K04733; EC 2.7.11.1]
  NFKBIA (100058000): NF-kappa-B inhibitor alpha [K04734]
  RELA (100057483): transcription factor p65 [K04735]
  TIRAP (100064503): toll/interleukin-1 receptor domain-containing adapter protein [K05403]
  IL6 (100034196): interleukin-6 precursor [K05405]
  IL18 (100034216): interleukin-18 precursor [K05482]
  BAIAP2 (100050207): brain-specific angiogenesis inhibitor 1-associated protein 2 isoform X1 [K05627]
  ACTB (100033878): actin, cytoplasmic 1 [K05692]
  ACTG1 (100050139): actin, cytoplasmic 2 [K05692]
  PTPN6 (100052882): tyrosine-protein phosphatase non-receptor type 6 isoform X2 [K05697; EC 3.1.3.48]
  TJP1 (100050412): tight junction protein ZO-1 isoform X1 [K05701]
  FYN (102149085): tyrosine-protein kinase Fyn isoform X1 [K05703; EC 2.7.10.2]
  SRC (100069870): proto-oncogene tyrosine-protein kinase Src isoform X1 [K05704; EC 2.7.10.2]
  ITGB1 (100055024): integrin beta-1 precursor [K05719]
  PAK3 (100054315): serine/threonine-protein kinase PAK 3 isoform X3 [K05733; EC 2.7.11.1]
  CYFIP1 (100063100): LOW QUALITY PROTEIN: cytoplasmic FMR1-interacting protein 1 [K05749]
  CYFIP2 (100071224): cytoplasmic FMR1-interacting protein 2 isoform X1 [K05749]
  NCKAP1L (100062541): nck-associated protein 1-like isoform X1 [K05750]
  NCKAP1 (100068260): nck-associated protein 1 isoform X1 [K05750]
  BRK1 (100058184): protein BRICK1 [K05752]
  WASF1 (100066751): wiskott-Aldrich syndrome protein family member 1 isoform X1 [K05753]
  ARPC5 (100051848): actin-related protein 2/3 complex subunit 5 [K05754]
  ARPC5L (100067289): actin-related protein 2/3 complex subunit 5-like protein [K05754]
  100058358: actin-related protein 2/3 complex subunit 4 isoform X14 [K05755]
  ARPC3 (100058336): actin-related protein 2/3 complex subunit 3 [K05756]
  ARPC1A (100059256): actin-related protein 2/3 complex subunit 1A [K05757]
  ARPC1B (100059292): actin-related protein 2/3 complex subunit 1B isoform X1 [K05757]
  ARPC2 (100058331): actin-related protein 2/3 complex subunit 2 [K05758]
  WASF3 (100050895): wiskott-Aldrich syndrome protein family member 3 isoform X1 [K06083]
  CLDN10 (100050509): claudin-10 [K06087]
  CLDN14 (100051767): claudin-14 [K06087]
  CLDN18 (100053444): claudin-18 isoform X1 [K06087]
  CLDN8 (100053505): claudin-8 [K06087]
  CLDN17 (100053552): claudin-17 [K06087]
  CLDN19 (100053591): claudin-19 [K06087]
  CLDN2 (100054776): claudin-2 isoform X1 [K06087]
  CLDN11 (100057644): claudin-11 [K06087]
  CLDN24 (100058890): putative claudin-24 [K06087]
  LOC100058927 (100058927): claudin-22 [K06087]
  CLDN15 (100059555): claudin-15 [K06087]
  CLDN1 (100059811): claudin-1 [K06087]
  CLDN3 (100059922): claudin-3 [K06087]
  CLDN4 (100059948): claudin-4 [K06087]
  CLDN12 (100060361): claudin-12 [K06087]
  CLDN23 (100063403): claudin-23 [K06087]
  CLDN9 (100065810): claudin-9 [K06087]
  CLDN6 (100065839): claudin-6 [K06087]
  CLDN16 (100068635): LOW QUALITY PROTEIN: claudin-16 [K06087]
  CLDN25 (100070727): putative claudin-25 [K06087]
  CLDN7 (100072960): claudin-7 [K06087]
  CLDN34 (100630336): claudin-34 [K06087]
  CLDN20 (100630753): LOW QUALITY PROTEIN: claudin-20 [K06087]
  CLDN5 (102149057): claudin-5 [K06087]
  111767408: claudin-18 isoform X1 [K06087]
  111772209: claudin-18 isoform X1 [K06087]
  OCLN (100073306): occludin isoform X1 [K06088]
  HCLS1 (100060842): hematopoietic lineage cell-specific protein [K06106]
  CTTN (100147634): src substrate cortactin isoform X4 [K06106]
  ABCF2 (100063507): ATP-binding cassette sub-family F member 2 [K06185]
  LOC100051733 (100051733): low affinity immunoglobulin gamma Fc region receptor II-a isoform X1 [K06472]
  LOC100065733 (100065733): low affinity immunoglobulin gamma Fc region receptor III isoform X1 [K06472]
  LOC100147417 (100147417): uncharacterized protein LOC100147417 isoform X1 [K06472]
  ABL1 (100069715): tyrosine-protein kinase ABL1 isoform X1 [K06619; EC 2.7.10.2]
  100146643: immunoglobulin epsilon heavy chain [K06856]
  IKBKB (100050167): inhibitor of nuclear factor kappa-B kinase subunit beta isoform X1 [K07209; EC 2.7.11.10]
  IKBKG (100058432): NF-kappa-B essential modulator [K07210]
  PTPN11 (100056857): tyrosine-protein phosphatase non-receptor type 11 isoform X1 [K07293; EC 3.1.3.48]
  100146191: tyrosine-protein phosphatase non-receptor type 11 isoform X1 [K07293; EC 3.1.3.48]
  NCK1 (100053397): NCK adaptor protein 1 [K07365]
  TUBA1A (100051840): tubulin alpha-1A chain [K07374]
  100051901: tubulin alpha-1C chain [K07374]
  100052388: tubulin alpha-3 chain [K07374]
  TUBA8 (100054576): tubulin alpha-8 chain isoform X2 [K07374]
  100059091: tubulin alpha-1B chain [K07374]
  TUBA4A (100059249): tubulin alpha-4A chain [K07374]
  100059285: tubulin alpha-1D chain [K07374]
  100065732: tubulin alpha-3 chain [K07374]
  100072403: tubulin alpha-3 chain [K07374]
  TUBAL3 (100146855): tubulin alpha chain-like 3 [K07374]
  LOC100050361 (100050361): tubulin beta-2B chain [K07375]
  TUBB (100051013): tubulin beta chain [K07375]
  TUBB1 (100056684): tubulin beta-1 chain isoform X1 [K07375]
  TUBB6 (100058421): tubulin beta-6 chain [K07375]
  TUBB4B (100059595): tubulin beta-4B chain [K07375]
  TUBB4A (100065776): tubulin beta-4A chain [K07375]
  TUBB2A (100629875): tubulin beta-2A chain [K07375]
  TUBB3 (111772826): tubulin beta-3 chain [K07375]
  ARHGEF12 (100071503): rho guanine nucleotide exchange factor 12 isoform X2 [K07532]
  RAB1A (100051331): ras-related protein Rab-1A [K07874]
  ARF2 (100049809): ADP-ribosylation factor 4 [K07937]
  ARF1 (100060911): ADP-ribosylation factor 1 [K07937]
  ARF6 (100065920): ADP-ribosylation factor 6 [K07941]
  EZR (100059467): ezrin [K08007]
  LPAR5 (100147585): lysophosphatidic acid receptor 5 [K08390]
  CYCS (100053958): cytochrome c [K08738]
  CYCT (111768755): cytochrome c [K08738]
  CXCL8 (100037400): interleukin-8 precursor [K10030]
  TLR4 (100066890): toll-like receptor 4 precursor [K10160]
  111771935: toll-like receptor 4 [K10160]
  TLR5 (111771347): toll-like receptor 5 [K10168]
  MYH11 (100050346): myosin-11 isoform X1 [K10352]
  MYH9 (100054482): myosin-9 [K10352]
  MYH10 (100062708): myosin-10 isoform X1 [K10352]
  MYH14 (100630525): myosin-14 isoform X1 [K10352]
  MYO1G (100052077): unconventional myosin-Ig [K10356]
  MYO1A (100052722): unconventional myosin-Ia [K10356]
  MYO1B (100054744): unconventional myosin-Ib isoform X1 [K10356]
  MYO1C (100059989): unconventional myosin-Ic isoform X1 [K10356]
  MYO1H (100066688): unconventional myosin-Ih isoform X4 [K10356]
  MYO1E (100068162): unconventional myosin-Ie isoform X1 [K10356]
  MYO1D (100071750): unconventional myosin-Id isoform X1 [K10356]
  MYO1F (100146700): unconventional myosin-If [K10356]
  MYO5B (100069390): unconventional myosin-Vb [K10357]
  MYO5A (100069548): unconventional myosin-Va isoform X1 [K10357]
  MYO5C (100069562): unconventional myosin-Vc [K10357]
  MYO6 (100065214): unconventional myosin-VI isoform X1 [K10358]
  NUCLEOLIN (100034004): nucleolin [K11294]
  ARHGEF1 (102150569): rho guanine nucleotide exchange factor 1 isoform X1 [K12330]
  ARHGEF11 (100064689): rho guanine nucleotide exchange factor 11 isoform X2 [K12331]
  MYO10 (100054475): myosin X [K12559]
  ARHGEF2 (100057582): rho guanine nucleotide exchange factor 2 isoform X5 [K12791]
  TAB3 (100051087): TGF-beta-activated kinase 1 and MAP3K7-binding protein 3 isoform X1 [K12793]
  PYCARD (100063252): apoptosis-associated speck-like protein containing a CARD [K12799]
  NLRP3 (100073322): NACHT, LRR and PYD domains-containing protein 3 [K12800]
  NAIP (100073304): baculoviral IAP repeat-containing protein 1 isoform X1 [K12807]
  NHERF1 (100052527): Na(+)\/H(+) exchange regulatory cofactor NHE-RF1 isoform X1 [K13365]
  SEC24A (100062833): protein transport protein Sec24A isoform X1 [K14007]
  SEC24D (100064058): protein transport protein Sec24D [K14007]
  SEC24C (100072867): protein transport protein Sec24C [K14007]
  SEC24B (100072883): LOW QUALITY PROTEIN: protein transport protein Sec24B [K14007]
  BAK1 (100061755): bcl-2 homologous antagonist/killer [K14021]
  ACTR2 (100063005): actin-related protein 2 isoform X2 [K17260]
  ROCK2 (100072339): rho-associated protein kinase 2 isoform X1 [K17388; EC 2.7.11.39]
  CYTH2 (100053821): cytohesin-2 isoform X1 [K18441]
  CYTH1 (100057600): cytohesin-1 isoform X1 [K18441]
  CYTH3 (100061994): cytohesin-3 isoform X3 [K18441]
  CYTH4 (100069735): cytohesin-4 isoform X2 [K18441]
  ACTR3 (100033909): actin-related protein 3 [K18584]
  ACTR3B (100065073): actin-related protein 3B isoform X1 [K18584]
  WIPF1 (100064973): WAS/WASL-interacting protein family member 1 [K19475]
  WIPF3 (100069699): WAS/WASL-interacting protein family member 3 [K19475]
  WIPF2 (106783281): WAS/WASL-interacting protein family member 2 isoform X2 [K19475]
  NCK2 (100049884): NCK adaptor protein 2 [K19862]
  BAIAP2L1 (100062881): brain-specific angiogenesis inhibitor 1-associated protein 2-like protein 1 [K20127]
  TMED10 (100051561): transmembrane emp24 domain-containing protein 10 [K20352]
  TMBIM6 (100052024): Bax inhibitor 1 [K21889]
  NLRP4 (100050883): NACHT, LRR and PYD domains-containing protein 4 [K22265]
  WASL (100071546): neural Wiskott-Aldrich syndrome protein [K23612]
  111770701: uncharacterized protein LOC111770701 [K23612]
  ABI1 (100055377): abl interactor 1 isoform X9 [K23649]
